MapMan bin: RNA biosynthesis > RNA polymerase II-dependent transcription > transcription elongation > SPT4-SPT5 transcription elongation complex > component SPT4
Species: Solanum tuberosum
Database: MapMan bin assignment (PLAZA 5.0)
Identifier: 15.3.5.3.1
Parent bin: RNA biosynthesis > RNA polymerase II-dependent transcription > transcription elongation > SPT4-SPT5 transcription elongation complex

Genes assigned to this bin (1):
- LOC102600981 (transcription elongation factor SPT4 homolog 2-like)
